S-adenosylmethioninamine biosynthesis in Xenorhabdus ishibashii

Class: Amine and polyamine biosynthesis. Proteins placed by automatic annotation (unreviewed entries).

Sub-pathway: S-adenosylmethioninamine from S-adenosyl-L-methionine
Step 1 of 1: adenosylmethionine decarboxylase (EC 4.1.1.50). Genes: speH (Xish_00103, A0A2D0KC09), speD (Xish_00863, A0A2D0KEB3)
  S-adenosyl-L-methionine + H(+) = S-adenosyl 3-(methylsulfanyl)propylamine + CO2 [RHEA:15981]
